Primary bile acid biosynthesis in Cryptococcus neoformans
Subsystem of Cryptococcus neoformans var. grubii H99 (sysyboom/iCNG99), a genome-scale metabolic model of Cryptococcus neoformans. It holds 11 reactions and 5 genes.

reaction | equation | compartment | EC | gene rule | PMID
(25S)-3alpha,7alpha,12alpha-trihydroxy-5beta-cholestan-26-oyl-CoA:acceptor 24,25-oxidoreductase | Acceptor + (25S)-3alpha,7alpha,12alpha-Trihydroxy-5beta-cholestan-26-oyl-CoA → Reduced acceptor + (24E)-3alpha,7alpha,12alpha-Trihydroxy-5beta-cholest-24-enoyl-CoA | cytoplasm | 1.17.99.3 | CNAG_07747 | -
(25S)-3alpha,7alpha-dihydroxy-5beta-cholestanoyl-CoA:acceptor 24,25-oxidoreductase | Acceptor + (25S)-3alpha,7alpha-Dihydroxy-5beta-cholestanoyl-CoA → Reduced acceptor + (24E)-3alpha,7alpha-Dihydroxy-5beta-cholest-24-enoyl-CoA | cytoplasm | 1.17.99.3 | CNAG_07747 | -
cholesterol,NADPH-hemoprotein reductase:oxygen oxidoreductase (24-hydroxylating) | Oxygen + 2 H+ + Cholesterol + [Reduced NADPH---hemoprotein reductase] → H2O + Cerebrosterol + [Oxidized NADPH---hemoprotein reductase] | cytoplasm | 1.14.14.25 | CNAG_05842 | -
(24R,25R)-3alpha,7alpha,24-trihydroxy-5beta-cholestanoyl-CoA hydro-lyase [(24E)-3alpha,7alpha-Dihydroxy-5beta-cholest-24-enoyl-CoA-forming] | H2O + (24E)-3alpha,7alpha-Dihydroxy-5beta-cholest-24-enoyl-CoA → (24R,25R)-3alpha,7alpha,24-Trihydroxy-5beta-cholestanoyl-CoA | peroxisome | 4.2.1.107 | CNAG_05721 | -
(24R,25R)-3alpha,7alpha,24-trihydroxy-5beta-cholestanoyl-CoA:NAD+ oxidoreductase | NAD+ + (24R,25R)-3alpha,7alpha,24-Trihydroxy-5beta-cholestanoyl-CoA → NADH + H+ + 3alpha,7alpha-Dihydroxy-5beta-24-oxocholestanoyl-CoA | peroxisome | 1.1.1.- | CNAG_05721 | -
(24R,25R)-3alpha,7alpha,12alpha,24-tetrahydroxy-5beta-cholestanoyl-CoA:NAD+ oxidoreductase | NAD+ + (24R,25R)-3alpha,7alpha,12alpha,24-Tetrahydroxy-5beta-cholestanoyl-CoA → NADH + H+ + 3alpha,7alpha,12alpha-Trihydroxy-5beta-24-oxocholestanoyl-CoA | peroxisome | 1.1.1.- | CNAG_05721 | -
(24R,25R)-3alpha,7alpha,12alpha,24-tetrahydroxy-5beta-cholestanoyl-CoA hydro-lyase [(24E)-3alpha,7alpha,12alpha-trihydroxy-5beta-cholest-24-enoyl-CoA-forming] | (24R,25R)-3alpha,7alpha,12alpha,24-Tetrahydroxy-5beta-cholestanoyl-CoA ⇌ H2O + (24E)-3alpha,7alpha,12alpha-Trihydroxy-5beta-cholest-24-enoyl-CoA | peroxisome | 4.2.1.107 | CNAG_05721 | -
3alpha,7alpha,12alpha-trihydroxy-5beta-cholestan-26-oyl-CoA 25-epimerase | (25R)-3alpha,7alpha,12alpha-Trihydroxy-5beta-cholestan-26-oyl-CoA ⇌ (25S)-3alpha,7alpha,12alpha-Trihydroxy-5beta-cholestan-26-oyl-CoA | mitochondria | 5.1.99.4 | CNAG_03829 | -
3alpha,7alpha-dihydroxy-5beta-cholestanoyl-CoA 25-epimerase | (25R)-3alpha,7alpha-Dihydroxy-5beta-cholestanoyl-CoA ⇌ (25S)-3alpha,7alpha-Dihydroxy-5beta-cholestanoyl-CoA | mitochondria | 5.1.99.4 | CNAG_03829 | -
chenodeoxycholoyl-CoA hydrolase | H2O + Chenodeoxycholoyl-CoA → H+ + CoA + Chenodeoxycholate | peroxisome | 3.1.2.27 | CNAG_03393 | -
choloyl-CoA hydrolase | H2O + Choloyl-CoA → H+ + CoA + Cholic acid | peroxisome | 3.1.2.27 | CNAG_03393 | -

Genes: CNAG_07747, CNAG_05842, CNAG_05721, CNAG_03829, CNAG_03393